AGORA2 Enterococcus faecium ERR2221309: genome-scale metabolic model of Enterococcus faecium ERR2221309 (version 2.01)
AGORA2 reconstructs the metabolism of human-associated microbes: drafts from KBase/ModelSEED refined with the DEMETER pipeline (Heinken et al. 2023, PMID 36658342).

The model has 1005 reactions, 904 metabolites and 658 genes. Metabolites by compartment: cytosol 773, extracellular space 131.

Subsystems (reactions, genes):
- Exchange/demand reaction: 142, 120
- Transport, extracellular: 141, 152
- Glycerophospholipid metabolism: 108, 20
- Fatty acid synthesis: 101, 6
- Cell wall biosynthesis: 56, 26
- Nucleotide interconversion: 49, 28
- Glycolysis/gluconeogenesis: 29, 39
- Pentose phosphate pathway: 26, 22
- Pyrimidine synthesis: 23, 17
- Ubiquinone and other terpenoid-quinone biosynthesis: 19, 1
- Pyruvate metabolism: 18, 20
- Peptide metabolism: 18, 3
- Methionine and cysteine metabolism: 12, 12
- Terpenoid backbone biosynthesis: 12, 5
- Fructose and mannose metabolism: 12, 17
- Arginine and proline metabolism: 11, 12
- Aminosugar metabolism: 11, 11
- Purine synthesis: 11, 12
- Galactose metabolism: 10, 14
- Pentose and glucuronate interconversions: 10, 11
- Phenylalanine metabolism: 10, 9
- Folate metabolism: 10, 7
- NAD metabolism: 10, 8
- Starch and sucrose metabolism: 9, 10
- Valine, leucine, and isoleucine metabolism: 8, 4
- CoA synthesis: 8, 7
- Glycine, serine, alanine, and threonine metabolism: 8, 9
- Purine catabolism: 7, 6
- Plant polysaccharide degradation: 7, 6
- Citric acid cycle: 7, 3
- Vitamin B12 metabolism: 6, 0
- Lysine metabolism: 6, 4
- Reactions with no subsystem: 6, 6
- Pyrimidine catabolism: 6, 4
- Squalene and cholesterol synthesis: 5, 5
- Propanoate metabolism: 4, 4
- Nucleotide salvage pathway: 4, 4
- Alanine and aspartate metabolism: 4, 5
- Glutathione metabolism: 4, 5
- Cholesterol metabolism: 4, 4
- Vitamin B2 metabolism: 4, 4
- Glutamate metabolism: 4, 4
- Thiamine metabolism: 4, 4
- Tyrosine metabolism: 4, 5
- Urea cycle: 3, 2
- Glyoxylate and dicarboxylate metabolism: 3, 2
- Inositol phosphate metabolism: 3, 1
- ROS detoxification: 3, 3
- Benzoate degradation: 2, 2
- Butanoate metabolism: 2, 1
- Fatty acid oxidation: 2, 3
- Vitamin B6 metabolism: 2, 2
- Nucleotide sugar metabolism: 2, 3
- Lipopolysaccharide biosynthesis: 2, 2
- Phosphonate and phosphinate metabolism: 1, 1
- Ascorbate and aldarate metabolism: 1, 1
- Biotin metabolism: 1, 3
- Heme synthesis: 1, 1
- tRNA Charging: 1, 1
- Miscellaneous: 1, 0
- Biosynthesis of siderophore group nonribosomal peptides: 1, 2
- Aminophosphonate metabolism: 1, 2
- Oxidative phosphorylation: 1, 1
- Lipoate metabolism: 1, 1
- Others: 1, 1
- Sulfur metabolism: 1, 2
- Unassigned: 1, 3